# Mismatch repair - Rathayibacter tritici
KEGG pathway rtn03430
Organism: Rathayibacter tritici (Prokaryotes > Bacteria > Actinomycetota > Rathayibacter)
Projected from a reference pathway through KEGG orthologs, so not all of it need apply to this organism.
Only part of this genome's gene assignments is listed here.
Class: Genetic Information Processing > Replication and repair

Genes
  A6122_1459: DNA ligase (NAD(+)) LigA [K01972; EC 6.5.1.2]
  A6122_1130: DNA polymerase III subunit alpha [K02337; EC 2.7.7.7]
  A6122_0002: DNA polymerase III subunit beta [K02338; EC 2.7.7.7]
  A6122_1601: DNA polymerase III subunit delta [K02340; EC 2.7.7.7]
  A6122_2138: DNA polymerase III subunit delta' [K02341; EC 2.7.7.7]
  A6122_1272: DNA polymerase III subunit epsilon [K02342; EC 2.7.7.7]
  A6122_1814: DNA polymerase III subunit epsilon [K02342; EC 2.7.7.7]
  A6122_2165: DNA polymerase III subunit gamma and tau [K02343; EC 2.7.7.7]
  A6122_1822: exodeoxyribonuclease VII large subunit [K03601; EC 3.1.11.6]
  A6122_1823: exodeoxyribonuclease VII small subunit [K03602; EC 3.1.11.6]
  A6122_0665: ATP-dependent DNA helicase PcrA [K03657; EC 5.6.2.4]
  A6122_0853: ATP-dependent DNA helicase [K03657; EC 5.6.2.4]
  A6122_0856: ATP-dependent DNA helicase [K03657; EC 5.6.2.4]
